D-glycero-D-manno-heptose 7-phosphate biosynthesis in Helicobacter saguini

Class: Carbohydrate biosynthesis. Proteins placed by automatic annotation (unreviewed entries).

Sub-pathway: D-glycero-alpha-D-manno-heptose 7-phosphate and D-glycero-beta-D-manno-heptose 7-phosphate from sedoheptulose 7-phosphate
Step 1 of 1: D-sedoheptulose-7-phosphate isomerase (EC 5.3.1.28). Genes: gmhA (LS64_004260, A0A347VPD2)
  2 D-sedoheptulose 7-phosphate = D-glycero-alpha-D-manno-heptose 7-phosphate + D-glycero-beta-D-manno-heptose 7-phosphate [RHEA:27489]
